A KEGG organism pathway
Organism: Astur gentilis (Northern goshawk) (Eukaryotes > Animals > Birds > Accipitriformes)
Derived from the reference map by orthology, which does not show that the pathway is active here.
Only part of this genome's gene assignments is listed here.

Interactions and regulation (reference wiring, genes placed by orthology):
- PAN2 binds PAN3.

Genes:
- PFKP (126037626): ATP-dependent 6-phosphofructokinase, platelet type isoform X1 [K00850; EC 2.7.1.11]
- PFKL (126039474): ATP-dependent 6-phosphofructokinase, liver type [K00850; EC 2.7.1.11]
- PFKM (126046438): ATP-dependent 6-phosphofructokinase, muscle type [K00850; EC 2.7.1.11]
- PNPT1 (126038474): polyribonucleotide nucleotidyltransferase 1, mitochondrial [K00962; EC 2.7.7.8]
- PARN (126033940): poly(A)-specific ribonuclease PARN isoform X1 [K01148; EC 3.1.13.4]
- PNLDC1 (126039050): poly(A)-specific ribonuclease PNLDC1 isoform X1 [K01148; EC 3.1.13.4]
- ENO3 (126034657): beta-enolase isoform X1 [K01689; EC 4.2.1.11]
- ENO1 (126042600): alpha-enolase [K01689; EC 4.2.1.11]
- ENO2 (126049047): gamma-enolase isoform X1 [K01689; EC 4.2.1.11]
- TENT4B (126040422): LOW QUALITY PROTEIN: terminal nucleotidyltransferase 4B [K03514; EC 2.7.7.19]
- TENT4A (126048734): terminal nucleotidyltransferase 4A isoform X1 [K03514; EC 2.7.7.19]
- EXOSC9 (126044716): exosome complex component RRP45 [K03678]
- EXOSC2 (126052264): exosome complex component RRP4 [K03679]
- HSPA9 (126050910): molecular chaperone DnaK [K04043]
- HSPD1 (126038596): 60 kDa heat shock protein, mitochondrial [K04077; EC 5.6.1.7]
- EXOSC1 (126043206): exosome complex component CSL4 [K07573]
- CNOT4 (126034458): CCR4-NOT transcription complex subunit 4 isoform X1 [K10643; EC 2.3.2.27]
- EXOSC4 (126047122): exosome complex component RRP41 [K11600]
- PAN2 (126046483): PAN2-PAN3 deadenylation complex catalytic subunit PAN2 isoform X1 [K12571; EC 3.1.13.4]
- PAN3 (126048208): PAB-dependent poly(A)-specific ribonuclease subunit 3 [K12572]
- DCPS (126038321): m7GpppX diphosphatase [K12584; EC 3.6.1.59]
- DIS3 (126045054): exosome complex exonuclease DIS3/RRP44 [K12585; EC 3.1.13.-]
- EXOSC8 (126048403): exosome complex component RRP43 [K12586]
- EXOSC6 (126040699): exosome complex component MTR3 [K12587]
- EXOSC7 (126045772): exosome complex component RRP42 [K12589]
- EXOSC5 (126037475): exosome complex component RRP46 [K12590]
- EXOSC10 (126041513): exosome complex exonuclease RRP6 [K12591; EC 3.1.13.-]
- C1D (126038171): exosome complex protein LRP1 [K12592]
- MPHOSPH6 (126041042): M-phase phosphoprotein 6, animal type [K12593]
- ZCCHC7 (126036269): protein AIR1/2 [K12597]
- MTREX (126036445): exosome RNA helicase MTR4 [K12598; EC 5.6.2.6]
- SKIC2 (126034898): LOW QUALITY PROTEIN: helicase SKI2W [K12599; EC 5.6.2.6]
- SKIC3 (126036005): superkiller protein 3 [K12600]
- SKIC8 (126044057): WD repeat-containing protein 61 [K12602]
- CNOT6L (126044662): CCR4-NOT transcription complex subunit 6-like isoform X1 [K12603; EC 3.1.13.4]
- CNOT6 (126050867): CCR4-NOT transcription complex subunit 6 isoform X1 [K12603; EC 3.1.13.4]
- CNOT1 (126040260): CCR4-NOT transcription complex subunit 1 [K12604]
- CNOT2 (126034381): CCR4-NOT transcription complex subunit 2 [K12605]
- CNOT9 (126053269): CCR4-NOT transcription complex subunit 9 [K12606]
- CNOT10 (126045447): CCR4-NOT transcription complex subunit 10 [K12607]
- DCP1A (126049744): mRNA-decapping enzyme 1A [K12610; EC 3.-.-.-]
- DCP1B (126047931): mRNA-decapping enzyme 1B [K12611; EC 3.-.-.-]
- DCP2 (126035844): m7GpppN-mRNA hydrolase isoform X1 [K12613; EC 3.6.1.62]
- DDX6 (126038318): probable ATP-dependent RNA helicase DDX6 [K12614; EC 5.6.2.7]
- EDC3 (126043518): enhancer of mRNA-decapping protein 3 [K12615]
- EDC4 (126040662): enhancer of mRNA-decapping protein 4 [K12616]
- PATL1 (126047498): DNA topoisomerase 2-associated protein PAT1 [K12617]
- XRN1 (126039183): 5'-3' exoribonuclease 1 isoform X1 [K12618; EC 3.1.13.-]
- XRN2 (126038824): 5'-3' exoribonuclease 2 isoform X1 [K12619; EC 3.1.13.-]
- LSM1 (126051717): U6 snRNA-associated Sm-like protein LSm1 [K12620]
- LSM2 (126035024): U6 snRNA-associated Sm-like protein LSm2 [K12621]
- LSM3 (126049695): U6 snRNA-associated Sm-like protein LSm3 [K12622]
- LSM4 (126041586): U6 snRNA-associated Sm-like protein LSm4 [K12623]
- LSM5 (126045591): U6 snRNA-associated Sm-like protein LSm5 [K12624]
- LSM6 (126044833): U6 snRNA-associated Sm-like protein LSm6 [K12625]
- LSM7 (126041469): U6 snRNA-associated Sm-like protein LSm7 [K12626]
- LSM8 (126044560): U6 snRNA-associated Sm-like protein LSm8 [K12627]
- DHX36 (126039580): ATP-dependent DNA/RNA helicase DHX36 [K14442; EC 5.6.2.6]
- TOB1 (126043852): protein Tob1 [K14443]
- TOB2 (126047763): protein Tob2 [K14443]
- BTG2 (126052298): protein BTG2 [K14443]
- DIS3L (126043604): DIS3-like exonuclease 1 [K18681; EC 3.1.13.-]

The pathway described above: RNA degradation - Astur gentilis (Northern goshawk)
KEGG pathway agen03018
Class: Genetic Information Processing > Folding, sorting and degradation
